L-valine degradation in Corythaeola cristata

Class: Amino-acid degradation. Proteins placed by automatic annotation (unreviewed entries).

Member: 3-hydroxyisobutyryl-CoA hydrolase (EC 3.1.2.4). Genes: Hibch (CORCRI_R00615, A0A851LE11)
  3-hydroxy-2-methylpropanoyl-CoA + H2O = 3-hydroxy-2-methylpropanoate + CoA + H(+) [RHEA:20888]
